Acetyl-CoA biosynthesis in Vibrio palustris

Class: Metabolic intermediate biosynthesis. Proteins placed by automatic annotation (unreviewed entries).

Sub-pathway: acetyl-CoA from acetate
Step 1 of 2: acetate kinase (EC 2.7.2.1). Genes: ackA_1 (VPAL9027_01294, A0A1R4B335), ackA_2 (VPAL9027_02024, A0A1R4B546)
  acetate + ATP = acetyl phosphate + ADP [RHEA:11352]
Step 2 of 2: phosphate acetyltransferase (EC 2.3.1.8). Genes: pta (VPAL9027_01295, A0A1R4B339)
  acetyl-CoA + phosphate = acetyl phosphate + CoA [RHEA:19521]
